L-tryptophan degradation via kynurenine pathway in Atta colombica

Class: Amino-acid degradation. Proteins placed by automatic annotation (unreviewed entries).

Sub-pathway: L-kynurenine from L-tryptophan
Step 1 of 2: tryptophan 2,3-dioxygenase (EC 1.13.11.11). Genes: ALC53_02311 (A0A195BSA5)
  L-tryptophan + O2 = N-formyl-L-kynurenine [RHEA:24536]
Step 2 of 2: arylformamidase (EC 3.5.1.9). Genes: ALC53_02375 (A0A195BS11)
  N-formyl-L-kynurenine + H2O = L-kynurenine + formate + H(+) [RHEA:13009]
